AGORA2 Campylobacter showae RM3277: N-glycan degradation
Organism: Campylobacter showae RM3277
4 reactions and 4 genes.

1. 1-beta-Aspartyl-N-acetyl-D-glucosaminylamine L-asparaginohydrolase (AAGAAH)
   N4-(Acetyl-Beta-D-Glucosaminyl)Asparagine + H2O ⇌ N-acetyl-D-glucosamine + L-asparagine  (cytosol)
   Genes: CSHOW_RS08625

2. CMP-N-acetylneuraminate:alpha-N-acetylneuraminyl-2,3-beta-D-galactoside alpha-2,8-N-acetylneuraminyltransferase (ANANBGANANT)
   CMP-N-acetyl-beta-neuraminate(2-) + alpha-N-acetylneuraminosyl-(2->3)-beta-D-galactosyl-(1->4)-beta-D-glucosylceramide(1-) ⇌ CMP + GD3 + H+  (cytosol)
   Genes: CAMSH0001_RS01915

3. CMP-N-acetylneuraminate:alpha-N-acetylneuraminyl-2,3-beta-D-galactoside alpha-2,8-N-acetylneuraminyltransferase (ANANGAANT)
   alpha-N-Acetylneuraminyl-2,3-beta-D-galactosyl-R + CMP-N-acetyl-beta-neuraminate(2-) ⇌ alpha-N-Acetylneuraminyl-2,8-alpha-N-acetylneuraminyl-2,3-beta-D- galactosyl-R + CMP + H+  (cytosol)
   Genes: CAMSH0001_RS01915

4. UDP-alpha-D-galactose:D-galactosyl-(1->4)-beta-D-glucosyl-R 3-beta-galactosyltransferase (GALGGT)
   D-Galactosyl-1,4-beta-D-glucosyl-R + UDP-D-galactose(2-) ⇌ D-Galactosyl-1,3-beta-D-galactosyl-1,4-beta-D-glucosyl-R + H+ + UDP  (cytosol)
   Genes: CAMSH0001_RS02425 or lpxB

Genes: CSHOW_RS08625, CAMSH0001_RS01915, CAMSH0001_RS02425, lpxB